Porphyrin Metabolism (PW449300)

Organism: Afipia birgiae 34632
Category: Metabolic
Propagated by homology from PW000936

Reactions among these elements:
1. Hydroxymethylbilane => Coproporphyrinogen I
2. Hydroxymethylbilane => Uroporphyrinogen I + Water

Compounds and other labels in the diagram:
(S)-4-amino-5-oxopentanoate; 4Fe-4S; 5'-Deoxyadenosine; 5-Aminolevulinic acid; Adenosine diphosphate; Adenosine monophosphate; Adenosine triphosphate; Ammonium; Carbon dioxide; Coproporphyrinogen I; Coproporphyrinogen III; dipyrromethane; Farnesyl pyrophosphate; ferroheme b; Flavin Mononucleotide; Heme D; Heme O; Hydrogen Ion; Hydrogen peroxide; Hydroxymethylbilane;  L-Glutamate; L-Glutamic acid; L-Glutamyl-tRNA(Glu); L-Methionine; Magnesium; Manganese; Menaquinol 6; menaquinone-8; NAD; NADH; NADP; NADPH; Oxygen; Phosphate; Porphobilinogen; Precorrin-1; Precorrin-2; Precorrin 2; Protoporphyrin IX; Protoporphyrinogen IX; Pyridoxal 5'-phosphate; Pyrophosphate; S-Adenosylhomocysteine; S-Adenosylmethionine; Siroheme; Sirohydrochlorin; Sodium; tRNA(Glu); Uroporphyrinogen I; Uroporphyrinogen III; Water

Summary:
The metabolism of porphyrin begins with with glutamic acid being processed by an ATP-driven glutamyl-tRNA synthetase by interacting with hydrogen ion and tRNA(Glu), resulting in amo, pyrophosphate and L-glutamyl-tRNA(Glu) Glutamic acid. Glutamic acid can be obtained as a result of L-glutamate metabolism pathway, glutamate / aspartate : H+ symporter GltP, glutamate:sodium symporter or a glutamate / aspartate ABC transporter . L-glutamyl-tRNA(Glu) Glutamic acid interacts with a NADPH glutamyl-tRNA reductase resulting in a NADP, a tRNA(Glu) and a (S)-4-amino-5-oxopentanoate. This compound interacts with a glutamate-1-semialdehyde aminotransferase resulting a 5-aminolevulinic acid. This compound interacts with a porphobilinogen synthase resulting in a hydrogen ion, water and porphobilinogen. The latter compound interacts with water resulting in hydroxymethylbilane synthase resulting in ammonium, and hydroxymethylbilane. Hydroxymethylbilane can either be dehydrated to produce uroporphyrinogen I or interact with a uroporphyrinogen III synthase resulting in a water molecule and a uroporphyrinogen III. Uroporphyrinogen I interacts with hydrogen ion through a uroporphyrinogen decarboxylase resulting in a carbon dioxide and a coproporphyrinogen I Uroporphyrinogen III can be metabolized into precorrin by interacting with a S-adenosylmethionine through a siroheme synthase resulting in hydrogen ion, an s-adenosylhomocysteine and a precorrin-1. On the other hand, Uroporphyrinogen III interacts with hydrogen ion through a uroporphyrinogen decarboxylase resulting in a carbon dioxide and a Coproporphyrinogen III. Precorrin-1 reacts with a S-adenosylmethionine through a siroheme synthase resulting in a S-adenosylhomocysteine and a Precorrin-2. The latter compound is processed by a NAD dependent uroporphyrin III C-methyltransferase [multifunctional] resulting in a NADH and a sirohydrochlorin. This compound then interacts with Fe 2+ uroporphyrin III C-methyltransferase [multifunctional] resulting in a hydrogen ion and a siroheme. The siroheme is then processed in sulfur metabolism pathway. Uroporphyrinogen III can be processed in anaerobic or aerobic condition. Anaerobic: Uroporphyrinogen III interacts with an oxygen molecule, a hydrogen ion through a coproporphyrinogen III oxidase resulting in water, carbon dioxide and protoporphyrinogen IX. The latter compound then interacts with an 3 oxygen molecule through a protoporphyrinogen oxidase resulting in 3 hydrogen peroxide and a Protoporphyrin IX Aerobic: Uroporphyrinogen III reacts with S-adenosylmethionine through a coproporphyrinogen III dehydrogenase resulting in carbon dioxide, 5-deoxyadenosine, L-methionine and protoporphyrinogen IX. The latter compound interacts with a meanquinone through a protoporphyrinogen oxidase resulting in protoporphyrin IX. The protoporphyrin IX interacts with Fe 2+ through a ferrochelatase resulting in a hydrogen ion and a ferroheme b. The ferroheme b can either be incorporated into the oxidative phosphorylation as a cofactor of the enzymes involved in that pathway or it can interact with hydrogen peroxide through a catalase HPII resulting in a heme D. Heme D can then be incorporated into the oxidative phosphyrlation pathway as a cofactor of the enzymes involved in that pathway. Ferroheme b can also interact with water and a farnesyl pyrophosphate through a heme O synthase resulting in a release of pyrophosphate and heme O. Heme O is then incorporated into the Oxidative phosphorylation pathway.